L-histidine biosynthesis in Dyadobacter luteus

Class: Amino-acid biosynthesis. Proteins placed by automatic annotation (unreviewed entries).

Sub-pathway: L-histidine from 5-phospho-alpha-D-ribose 1-diphosphate
Step 1 of 9: ATP phosphoribosyltransferase (EC 2.4.2.17). Genes: hisG (DSL64_00730, A0A3D8YJX1)
  1-(5-phospho-beta-D-ribosyl)-ATP + diphosphate = 5-phospho-alpha-D-ribose 1-diphosphate + ATP [RHEA:18473]
Step 3 of 9: phosphoribosyl-AMP cyclohydrolase (EC 3.5.4.19); phosphoribosyl-ATP diphosphatase (EC 3.6.1.31). Genes: hisI (DSL64_26465, A0A3D8Y3D4)
  1-(5-phospho-beta-D-ribosyl)-5'-AMP + H2O = 1-(5-phospho-beta-D-ribosyl)-5-[(5-phospho-beta-D-ribosylamino)methylideneamino]imidazole-4-carboxamide [RHEA:20049]
  1-(5-phospho-beta-D-ribosyl)-ATP + H2O = 1-(5-phospho-beta-D-ribosyl)-5'-AMP + diphosphate + H(+) [RHEA:22828]
Step 4 of 9: 1-(5-phosphoribosyl)-5-[(5-phosphoribosylamino)methylideneamino]imidazole-4-carboxamide isomerase (EC 5.3.1.16). Genes: hisA (DSL64_26455, A0A3D8Y4Q3)
  1-(5-phospho-beta-D-ribosyl)-5-[(5-phospho-beta-D-ribosylamino)methylideneamino]imidazole-4-carboxamide = 5-[(5-phospho-1-deoxy-D-ribulos-1-ylimino)methylamino]-1-(5-phospho-beta-D-ribosyl)imidazole-4-carboxamide [RHEA:15469]
Step 5 of 9: imidazole glycerol-phosphate synthase (EC 4.3.2.10). Genes: hisF (DSL64_26460, A0A3D8Y6M8)
  5-[(5-phospho-1-deoxy-D-ribulos-1-ylimino)methylamino]-1-(5-phospho-beta-D-ribosyl)imidazole-4-carboxamide + L-glutamine = D-erythro-1-(imidazol-4-yl)glycerol 3-phosphate + 5-amino-1-(5-phospho-beta-D-ribosyl)imidazole-4-carboxamide + L-glutamate + H(+) [RHEA:24793]
Step 5 of 9: imidazole glycerol-phosphate synthase (EC 4.3.2.10); glutaminase (EC 3.5.1.2). Genes: hisH (DSL64_26450, A0A3D8Y3A1)
  5-[(5-phospho-1-deoxy-D-ribulos-1-ylimino)methylamino]-1-(5-phospho-beta-D-ribosyl)imidazole-4-carboxamide + L-glutamine = D-erythro-1-(imidazol-4-yl)glycerol 3-phosphate + 5-amino-1-(5-phospho-beta-D-ribosyl)imidazole-4-carboxamide + L-glutamate + H(+) [RHEA:24793]
  L-glutamine + H2O = L-glutamate + NH4(+) [RHEA:15889]
Step 6 of 9: imidazoleglycerol-phosphate dehydratase (EC 4.2.1.19); histidinol-phosphatase (EC 3.1.3.15). Genes: hisB (DSL64_12470, A0A3D8YBH3)
  D-erythro-1-(imidazol-4-yl)glycerol 3-phosphate = 3-(imidazol-4-yl)-2-oxopropyl phosphate + H2O [RHEA:11040]
  L-histidinol phosphate + H2O = L-histidinol + phosphate [RHEA:14465]
Step 7 of 9: histidinol-phosphate transaminase (EC 2.6.1.9). Genes: hisC (DSL64_00710, A0A3D8YGX7)
  L-histidinol phosphate + 2-oxoglutarate = 3-(imidazol-4-yl)-2-oxopropyl phosphate + L-glutamate [RHEA:23744]
Step 9 of 9: histidinol dehydrogenase (EC 1.1.1.23). Genes: hisD (DSL64_00725, A0A3D8YH28)
  L-histidinol + 2 NAD(+) + H2O = L-histidine + 2 NADH + 3 H(+) [RHEA:20641]
